A KEGG organism pathway
Organism: Pseudarthrobacter sulfonivorans (Prokaryotes > Bacteria > Actinomycetota > Pseudarthrobacter)
Genes are placed on KEGG's reference pathway by orthology. The organism may not use every step.

Reaction sequence 1 (genes listed for only part of it)
1. Phosphoenolpyruvate + D-Erythrose 4-phosphate => 2-Dehydro-3-deoxy-D-arabino-heptonate 7-phosphate. Phosphoenolpyruvate + D-Erythrose 4-phosphate + H2O <=> 2-Dehydro-3-deoxy-D-arabino-heptonate 7-phosphate + Orthophosphate (R01826, EC 2.5.1.54). Catalysed by 3-deoxy-7-phosphoheptulonate synthase: AU252_02595, AU252_14800.
2. 2-Dehydro-3-deoxy-D-arabino-heptonate 7-phosphate => 3-Dehydroquinate. 2-Dehydro-3-deoxy-D-arabino-heptonate 7-phosphate <=> 3-Dehydroquinate + Orthophosphate (R03083, EC 4.2.3.4). Catalysed by 3-dehydroquinate synthase: AU252_20930.
3. 3-Dehydroquinate <=> 3-Dehydroshikimate. 3-Dehydroquinate <=> 3-Dehydroshikimate + H2O (R03084, EC 4.2.1.10). Catalysed by 3-dehydroquinate dehydratase II: AU252_14380.
4. 3-Dehydroshikimate <=> Shikimate. Reaction R02413. No gene is listed for this step.
5. Shikimate => Shikimate 3-phosphate. ATP + Shikimate <=> ADP + Shikimate 3-phosphate (R02412, EC 2.7.1.71). Catalysed by shikimate kinase: AU252_20925.
6. Shikimate 3-phosphate <=> 5-O-(1-Carboxyvinyl)-3-phosphoshikimate. Phosphoenolpyruvate + Shikimate 3-phosphate <=> Orthophosphate + 5-O-(1-Carboxyvinyl)-3-phosphoshikimate (R03460, EC 2.5.1.19). Catalysed by 3-phosphoshikimate 1-carboxyvinyltransferase: AU252_18500.
7. 5-O-(1-Carboxyvinyl)-3-phosphoshikimate => Chorismate. 5-O-(1-Carboxyvinyl)-3-phosphoshikimate <=> Chorismate + Orthophosphate (R01714, EC 4.2.3.5). Catalysed by chorismate synthase: AU252_20920.

Reaction sequence 2
1. Chorismate <=> Prephenate (R01715, EC 5.4.99.5). Catalysed by chorismate mutase: AU252_18155.
2. Prephenate => Phenylpyruvate. Prephenate <=> Phenylpyruvate + H2O + CO2 (R01373, EC 4.2.1.51). Catalysed by prephenate dehydratase: AU252_11905, AU252_09030.
3. Phenylpyruvate <=> L-Phenylalanine. L-Phenylalanine + 2-Oxoglutarate <=> Phenylpyruvate + L-Glutamate (R00694, EC 2.6.1.1, 2.6.1.9). Catalysed by aspartate aminotransferase: AU252_03265, AU252_16745; histidinol-phosphate aminotransferase: AU252_03045, AU252_10875, AU252_05230; aspartate aminotransferase: AU252_20480.

Reaction sequence 3
1. Chorismate <=> Prephenate. Reaction R01715 (AU252_18155), as in step 1 of reaction sequence 2.
2. Prephenate <=> 3-(4-Hydroxyphenyl)pyruvate. Prephenate + NAD+ <=> 3-(4-Hydroxyphenyl)pyruvate + CO2 + NADH + H+ (R01728, EC 1.3.1.12). Catalysed by prephenate dehydrogenase: AU252_02695.
3. 3-(4-Hydroxyphenyl)pyruvate <=> L-Tyrosine. L-Tyrosine + 2-Oxoglutarate <=> 3-(4-Hydroxyphenyl)pyruvate + L-Glutamate (R00734, EC 2.6.1.1, 2.6.1.9). Catalysed by aspartate aminotransferase: AU252_03265, AU252_16745; histidinol-phosphate aminotransferase: AU252_03045, AU252_10875, AU252_05230; aspartate aminotransferase: AU252_20480.

Further reactions
Chorismate => Anthranilate. Chorismate + Ammonia <=> Anthranilate + Pyruvate + H2O (R00985, EC 4.1.3.27). Catalysed by anthranilate synthase component I: AU252_01950.
Chorismate => Anthranilate. Chorismate + L-Glutamine <=> Anthranilate + Pyruvate + L-Glutamate (R00986, EC 4.1.3.27). Catalysed by anthranilate synthase component I: AU252_01950.
Anthranilate <=> N-(5-Phospho-D-ribosyl)anthranilate. N-(5-Phospho-D-ribosyl)anthranilate + Diphosphate <=> Anthranilate + 5-Phospho-alpha-D-ribose 1-diphosphate (R01073, EC 2.4.2.18). Catalysed by anthranilate phosphoribosyltransferase: AU252_21420.
N-(5-Phospho-D-ribosyl)anthranilate <=> 1-(2-Carboxyphenylamino)-1-deoxy-D-ribulose 5-phosphate (R03509, EC 5.3.1.24). Catalysed by phosphoribosylanthranilate isomerase: AU252_12125; phosphoribosyl isomerase A: AU252_03030.
1-(2-Carboxyphenylamino)-1-deoxy-D-ribulose 5-phosphate <=> Indoleglycerol phosphate. 1-(2-Carboxyphenylamino)-1-deoxy-D-ribulose 5-phosphate <=> Indoleglycerol phosphate + CO2 + H2O (R03508, EC 4.1.1.48). Catalysed by indole-3-glycerol phosphate synthase: AU252_01935.
Indoleglycerol phosphate <=> L-Tryptophan. L-Serine + Indoleglycerol phosphate <=> L-Tryptophan + D-Glyceraldehyde 3-phosphate + H2O (R02722, EC 4.2.1.20). Catalysed by tryptophan synthase alpha chain: AU252_01925.
L-Arogenate => L-Phenylalanine. L-Arogenate <=> L-Phenylalanine + H2O + CO2 (R00691, EC 4.2.1.51). Catalysed by prephenate dehydratase: AU252_11905, AU252_09030.
3-Dehydroshikimate => 3,4-Dihydroxybenzoate. 3-Dehydroshikimate <=> 3,4-Dihydroxybenzoate + H2O (R01627, EC 4.2.1.118). Catalysed by 3-dehydroshikimate dehydratase: AU252_10735.
Shikimate <=> 3-Dehydroshikimate. Shikimate + NAD+ <=> 3-Dehydroshikimate + NADH + H+ (R06847, EC 1.1.1.24). Catalysed by quinate/shikimate dehydrogenase (NAD+): AU252_10730.
Indoleglycerol phosphate <=> Indole. Indoleglycerol phosphate <=> Indole + D-Glyceraldehyde 3-phosphate (R02340, EC 4.2.1.20). Catalysed by tryptophan synthase alpha chain: AU252_01925.
Indole => L-Tryptophan. L-Serine + Indole <=> L-Tryptophan + H2O (R00674, EC 4.2.1.20). Catalysed by tryptophan synthase alpha chain: AU252_01925.
Quinate <=> 3-Dehydroquinate. Quinate + NAD+ <=> 3-Dehydroquinate + NADH + H+ (R01872, EC 1.1.1.24). Catalysed by quinate/shikimate dehydrogenase (NAD+): AU252_10730.

Name of this pathway: Phenylalanine, tyrosine and tryptophan biosynthesis - Pseudarthrobacter sulfonivorans
KEGG pathway psul00400
Class: Metabolism > Amino acid metabolism

Modules complete in this genome
Shikimate pathway, phosphoenolpyruvate + erythrose-4P => chorismate (M00022)
